A KEGG organism pathway
Organism: Labrenzia sp. THAF35 (Prokaryotes > Bacteria > Alphaproteobacteria > Labrenzia)
The steps and any description are KEGG's general ones. This genome's genes are matched to them by orthology.

[Reaction sequence 1 (genes listed for only part of it)]
1) Acetyl-CoA => Malonyl-CoA. ATP + Acetyl-CoA + HCO3- <=> ADP + Orthophosphate + Malonyl-CoA (R00742, EC 6.4.1.2). Catalysed by acetyl-CoA carboxylase, biotin carboxylase subunit: accC (FIU93_19140); acetyl-CoA carboxylase carboxyl transferase subunit alpha: accA1 (FIU93_08220); acetyl-CoA carboxylase carboxyl transferase subunit beta: accD1 (FIU93_05775); acetyl-CoA carboxylase biotin carboxyl carrier protein: accB (FIU93_19145).
2) Malonyl-CoA => 3-Oxopropanoate. Reaction R00740. No gene is listed for this step.
3) 3-Oxopropanoate => 3-Hydroxypropanoate. Reaction R09289. No gene is listed for this step.
4) 3-Hydroxypropanoate => 3-Hydroxypropionyl-CoA. Reaction R09286. No gene is listed for this step.
5) 3-Hydroxypropionyl-CoA => Propenoyl-CoA. Reaction R03045. No gene is listed for this step.
6) Propenoyl-CoA => Propanoyl-CoA. Reaction R00919. No gene is listed for this step.
7) Propanoyl-CoA => (S)-Methylmalonyl-CoA. Reaction R01859. No gene is listed for this step.
8) (S)-Methylmalonyl-CoA => (R)-Methylmalonyl-CoA. (R)-Methylmalonyl-CoA <=> (S)-Methylmalonyl-CoA (R02765, EC 5.1.99.1). Catalysed by methylmalonyl-CoA/ethylmalonyl-CoA epimerase: FIU93_19410.
9) (R)-Methylmalonyl-CoA <=> Succinyl-CoA (R00833, EC 5.4.99.2). Catalysed by methylmalonyl-CoA mutase: mutA (FIU93_17230), mutB (FIU93_17235).
10) Succinyl-CoA => Succinate. Reaction R00406. No gene is listed for this step.
11) Succinate <=> Fumarate. Quinone + Succinate <=> Hydroquinone + Fumarate (R02164, EC 1.3.5.1). Catalysed by succinate dehydrogenase flavoprotein subunit: sdhA (FIU93_03560); succinate dehydrogenase iron-sulfur subunit: sdhB (FIU93_03550); succinate dehydrogenase cytochrome b subunit: sdhC (FIU93_03570); succinate dehydrogenase membrane anchor subunit: FIU93_03565.
12) Fumarate <=> (S)-Malate. (S)-Malate <=> Fumarate + H2O (R01082, EC 4.2.1.2). Catalysed by fumarate hydratase, class I: fumA (FIU93_22300); fumarate hydratase, class II: fumC (FIU93_19620).
13) (S)-Malate => L-Malyl-CoA. Reaction R00406. No gene is listed for this step.
14) L-Malyl-CoA <=> Acetyl-CoA + Glyoxylate (R00473, EC 4.1.3.24). Catalysed by malyl-CoA/(S)-citramalyl-CoA lyase: mcl2 (FIU93_20440).
15) From the product of step 6: Propanoyl-CoA => L-erythro-3-Methylmalyl-CoA. Propanoyl-CoA + Glyoxylate <=> L-erythro-3-Methylmalyl-CoA (R00934, EC 4.1.3.24). Catalysed by malyl-CoA/(S)-citramalyl-CoA lyase: mcl2.
16) L-erythro-3-Methylmalyl-CoA => 2-Methylfumaryl-CoA. L-erythro-3-Methylmalyl-CoA <=> 2-Methylfumaryl-CoA + H2O (R05076, EC 4.2.1.148). Catalysed by 2-methylfumaryl-CoA hydratase: FIU93_08255.
17) 2-Methylfumaryl-CoA => 3-Methylfumaryl-CoA. Reaction R09283. No gene is listed for this step.
18) 3-Methylfumaryl-CoA => (3S)-Citramalyl-CoA. 3-Methylfumaryl-CoA + H2O <=> (3S)-Citramalyl-CoA (R09282, EC 4.2.1.153). Catalysed by 3-methylfumaryl-CoA hydratase: FIU93_16065.
19) (3S)-Citramalyl-CoA <=> Acetyl-CoA + Pyruvate (R00237, EC 4.1.3.25). Catalysed by malyl-CoA/(S)-citramalyl-CoA lyase: mcl2.

[Reaction sequence 2 (genes listed for only part of it)]
1) Acetyl-CoA => Pyruvate. Reaction R01196 or R10866. No gene is listed for this step.
2) Pyruvate => Phosphoenolpyruvate. ATP + Pyruvate + Orthophosphate <=> AMP + Phosphoenolpyruvate + Diphosphate (R00206, EC 2.7.9.1). Catalysed by pyruvate, orthophosphate dikinase: ppdK (FIU93_17615).
3) Phosphoenolpyruvate => Oxaloacetate. Reaction R00345. No gene is listed for this step.
* Alternative to steps 2-3: Pyruvate => Oxaloacetate. ATP + Pyruvate + HCO3- <=> ADP + Orthophosphate + Oxaloacetate (R00344, EC 6.4.1.1). Catalysed by pyruvate carboxylase: cfiB (FIU93_07310).
4) Oxaloacetate => (S)-Malate. (S)-Malate + NAD+ <=> Oxaloacetate + NADH + H+ (R00342, EC 1.1.1.37). Catalysed by malate dehydrogenase: mdh1 (FIU93_03470).
5) (S)-Malate <=> Fumarate. Reaction R01082 (fumA, fumC), as in step 12 of reaction sequence 1.
6) Fumarate <=> Succinate. Reaction R02164 (sdhA, sdhB, sdhC, FIU93_03565), as in step 11 of reaction sequence 1.
7) Succinate => Succinyl-CoA. ATP + Succinate + CoA <=> ADP + Orthophosphate + Succinyl-CoA (R00405, EC 6.2.1.5). Catalysed by succinyl-CoA synthetase alpha subunit: sucD (FIU93_03455); succinyl-CoA synthetase beta subunit: sucC (FIU93_03465).
8) Succinyl-CoA => 2-Oxoglutarate. Reaction R01197. No gene is listed for this step.
9) 2-Oxoglutarate => Isocitrate. Isocitrate + NADP+ <=> 2-Oxoglutarate + CO2 + NADPH + H+ (R00267, EC 1.1.1.42). Catalysed by isocitrate dehydrogenase: icd1 (FIU93_16445), icd2 (FIU93_16520).
10) Isocitrate => cis-Aconitate. Isocitrate <=> cis-Aconitate + H2O (R01900, EC 4.2.1.3). Catalysed by aconitate hydratase 2 / 2-methylisocitrate dehydratase: acnB (FIU93_07925); aconitate hydratase A / 2-methylisocitrate dehydratase: acnA (FIU93_07920).
11) cis-Aconitate => Citrate. Citrate <=> cis-Aconitate + H2O (R01325, EC 4.2.1.3). Catalysed by aconitate hydratase 2 / 2-methylisocitrate dehydratase: acnB; aconitate hydratase A / 2-methylisocitrate dehydratase: acnA.
12) Citrate => (3S)-Citryl-CoA. Reaction R01322. No gene is listed for this step.
13) (3S)-Citryl-CoA => Oxaloacetate + Acetyl-CoA. Reaction R00354. No gene is listed for this step.

[Further reactions]
* Acetoacetyl-CoA => Acetyl-CoA. 2 Acetyl-CoA <=> CoA + Acetoacetyl-CoA (R00238, EC 2.3.1.9). Catalysed by acetyl-CoA C-acetyltransferase: pcaF1 (FIU93_01705), thlA1 (FIU93_05105), phbA (FIU93_06615), bktB (FIU93_14180), fadA (FIU93_27950), thlA2 (FIU93_29195).
* Formate + Tetrahydrofolate => 10-Formyltetrahydrofolate. Tetrahydrofolate + Formate + ATP <=> ADP + Orthophosphate + 10-Formyltetrahydrofolate (R00943, EC 6.3.4.3). Catalysed by formate--tetrahydrofolate ligase: fhs (FIU93_24380).
* 10-Formyltetrahydrofolate => 5,10-Methenyltetrahydrofolate. 5,10-Methenyltetrahydrofolate + H2O <=> 10-Formyltetrahydrofolate + H+ (R01655, EC 3.5.4.9). Catalysed by methylenetetrahydrofolate dehydrogenase (NADP+) / methenyltetrahydrofolate cyclohydrolase: folD (FIU93_22240).
* 5,10-Methenyltetrahydrofolate => 5,10-Methylenetetrahydrofolate. 5,10-Methylenetetrahydrofolate + NADP+ <=> 5,10-Methenyltetrahydrofolate + NADPH (R01220, EC 1.5.1.5). Catalysed by methylenetetrahydrofolate dehydrogenase (NADP+) / methenyltetrahydrofolate cyclohydrolase: folD.
* 5,10-Methylenetetrahydrofolate => 5-Methyltetrahydrofolate. 5-Methyltetrahydrofolate + NAD+ <=> 5,10-Methylenetetrahydrofolate + NADH + H+ (R07168, EC 1.5.1.54). Catalysed by methylenetetrahydrofolate reductase (NADH): metF (FIU93_16930), FIU93_24410.
* Acetyl phosphate <=> Acetate. ATP + Acetate <=> ADP + Acetyl phosphate (R00315, EC 2.7.2.1). Catalysed by acetate kinase: ackA (FIU93_02230).
* Acetate => Acetyl-CoA. ATP + Acetate + CoA <=> AMP + Diphosphate + Acetyl-CoA (R00235, EC 6.2.1.1). Catalysed by acetyl-CoA synthetase: acsA1 (FIU93_06075), acsA2 (FIU93_08145), acsA3 (FIU93_08725).

The pathway described above: Carbon fixation pathways in prokaryotes - Labrenzia sp. THAF35
KEGG pathway labt00720
Class: Metabolism > Energy metabolism
